Regulon: Jcr4S00783.40 targets
Species: Jatropha curcas
Database: PlantRegMap
Method: promoter scan with the factor's binding motif, no further support

Genes with the motif in their promoter (677):
Jcr4S00002.150, Jcr4S00002.160, Jcr4S00004.130, Jcr4S00008.430, Jcr4S00012.70, Jcr4S00013.180, Jcr4S00016.10, Jcr4S00021.200, Jcr4S00021.50, Jcr4S00022.90, Jcr4S00024.10, Jcr4S00025.50, Jcr4S00030.130, Jcr4S00033.110, Jcr4S00036.190, Jcr4S00049.220, Jcr4S00050.60, Jcr4S00052.200, Jcr4S00064.60, Jcr4S00066.100, Jcr4S00066.110, Jcr4S00066.190, Jcr4S00072.80, Jcr4S00073.80, Jcr4S00083.170,
Jcr4S00090.60, Jcr4S00093.10, Jcr4S00104.40, Jcr4S00105.160, Jcr4S00106.120, Jcr4S00106.130, Jcr4S00106.50, Jcr4S00108.140, Jcr4S00110.60, Jcr4S00111.10, Jcr4S00113.80, Jcr4S00114.60, Jcr4S00115.120, Jcr4S00121.110, Jcr4S00122.30, Jcr4S00128.30, Jcr4S00134.80, Jcr4S00137.60, Jcr4S00138.40, Jcr4S00146.130, Jcr4S00154.120, Jcr4S00154.30, Jcr4S00157.110, Jcr4S00159.40, Jcr4S00170.200,
Jcr4S00174.110, Jcr4S00182.90, Jcr4S00184.170, Jcr4S00186.20, Jcr4S00204.10, Jcr4S00230.60, Jcr4S00231.80, Jcr4S00250.10, Jcr4S00260.120, Jcr4S00266.10, Jcr4S00266.80, Jcr4S00266.90, Jcr4S00271.10, Jcr4S00280.20, Jcr4S00287.50, Jcr4S00292.60, Jcr4S00311.20, Jcr4S00323.60, Jcr4S00327.110, Jcr4S00335.60, Jcr4S00346.20, Jcr4S00348.110, Jcr4S00355.60, Jcr4S00365.40, Jcr4S00366.50,
Jcr4S00367.110, Jcr4S00374.100, Jcr4S00374.30, Jcr4S00395.10, Jcr4S00425.30, Jcr4S00446.100, Jcr4S00457.20, Jcr4S00459.20, Jcr4S00478.20, Jcr4S00485.20, Jcr4S00497.90, Jcr4S00514.30, Jcr4S00516.20, Jcr4S00529.70, Jcr4S00540.40, Jcr4S00540.80, Jcr4S00543.130, Jcr4S00543.30, Jcr4S00543.70, Jcr4S00552.60, Jcr4S00557.10, Jcr4S00563.80, Jcr4S00585.10, Jcr4S00600.40, Jcr4S00609.60,
Jcr4S00621.20, Jcr4S00665.30, Jcr4S00668.40, Jcr4S00674.100, Jcr4S00695.20, Jcr4S00702.30, Jcr4S00706.70, Jcr4S00707.20, Jcr4S00717.20, Jcr4S00733.20, Jcr4S00733.80, Jcr4S00749.50, Jcr4S00778.40, Jcr4S00785.60, Jcr4S00785.90, Jcr4S00787.30, Jcr4S00790.60, Jcr4S00793.20, Jcr4S00794.20, Jcr4S00796.40, Jcr4S00818.120, Jcr4S00823.60, Jcr4S00832.50, Jcr4S00858.20, Jcr4S00866.20,
Jcr4S00867.20, Jcr4S00892.50, Jcr4S00920.20, Jcr4S00931.50, Jcr4S00975.80, Jcr4S00983.10, Jcr4S00983.30, Jcr4S01000.40, Jcr4S01003.80, Jcr4S01014.50, Jcr4S01019.80, Jcr4S01028.30, Jcr4S01045.110, Jcr4S01055.20, Jcr4S01064.20, Jcr4S01071.60, Jcr4S01087.70, Jcr4S01099.40, Jcr4S01108.20, Jcr4S01121.120, Jcr4S01135.30, Jcr4S01146.10, Jcr4S01158.30, Jcr4S01165.40, Jcr4S01168.70,
Jcr4S01173.10, Jcr4S01195.60, Jcr4S01200.20, Jcr4S01203.30, Jcr4S01206.20, Jcr4S01221.120, Jcr4S01221.40, Jcr4S01225.50, Jcr4S01231.30, Jcr4S01233.50, Jcr4S01235.40, Jcr4S01250.10, Jcr4S01265.50, Jcr4S01276.120, Jcr4S01280.40, Jcr4S01285.110, Jcr4S01295.20, Jcr4S01299.10, Jcr4S01299.20, Jcr4S01301.60, Jcr4S01319.50, Jcr4S01334.40, Jcr4S01340.40, Jcr4S01348.30, Jcr4S01421.20,
Jcr4S01427.20, Jcr4S01438.20, Jcr4S01442.20, Jcr4S01453.40, Jcr4S01459.20, Jcr4S01468.20, Jcr4S01481.30, Jcr4S01510.30, Jcr4S01553.10, Jcr4S01557.20, Jcr4S01573.70, Jcr4S01589.10, Jcr4S01613.50, Jcr4S01614.120, Jcr4S01661.20, Jcr4S01662.60, Jcr4S01684.70, Jcr4S01685.10, Jcr4S01688.10, Jcr4S01691.20, Jcr4S01697.40, Jcr4S01698.30, Jcr4S01707.10, Jcr4S01708.10, Jcr4S01718.10,
Jcr4S01719.40, Jcr4S01727.20, Jcr4S01760.30, Jcr4S01777.60, Jcr4S01818.20, Jcr4S01819.20, Jcr4S01828.20, Jcr4S01884.30, Jcr4S01901.60, Jcr4S01904.70, Jcr4S01905.80, Jcr4S01924.10, Jcr4S01927.40, Jcr4S01927.70, Jcr4S01944.40, Jcr4S01945.30, Jcr4S01946.10, Jcr4S01962.40, Jcr4S02027.30, Jcr4S02040.30, Jcr4S02047.20, Jcr4S02061.20, Jcr4S02078.50, Jcr4S02103.70, Jcr4S02103.80,
Jcr4S02109.20, Jcr4S02126.10, Jcr4S02136.20, Jcr4S02147.30, Jcr4S02148.40, Jcr4S02150.60, Jcr4S02157.30, Jcr4S02161.40, Jcr4S02223.40, Jcr4S02230.10, Jcr4S02234.20, Jcr4S02243.20, Jcr4S02288.10, Jcr4S02324.20, Jcr4S02326.20, Jcr4S02349.20, Jcr4S02391.30, Jcr4S02392.10, Jcr4S02405.70, Jcr4S02411.10, Jcr4S02423.30, Jcr4S02425.10, Jcr4S02449.20, Jcr4S02474.20, Jcr4S02475.10,
Jcr4S02494.20, Jcr4S02505.50, Jcr4S02530.20, Jcr4S02583.10, Jcr4S02585.10, Jcr4S02585.30, Jcr4S02606.30, Jcr4S02621.50, Jcr4S02638.30, Jcr4S02640.10, Jcr4S02655.20, Jcr4S02692.10, Jcr4S02692.20, Jcr4S02696.60, Jcr4S02711.20, Jcr4S02719.30, Jcr4S02786.30, Jcr4S02843.160, Jcr4S02845.20, Jcr4S02852.50, Jcr4S02867.10, Jcr4S02883.30, Jcr4S02925.20, Jcr4S02936.30, Jcr4S02991.30,
Jcr4S03019.60, Jcr4S03051.20, Jcr4S03063.50, Jcr4S03108.20, Jcr4S03114.20, Jcr4S03120.10, Jcr4S03151.40, Jcr4S03177.30, Jcr4S03178.30, Jcr4S03192.10, Jcr4S03195.30, Jcr4S03216.10, Jcr4S03241.10, Jcr4S03277.10, Jcr4S03300.10, Jcr4S03312.20, Jcr4S03329.10, Jcr4S03391.40, Jcr4S03405.10, Jcr4S03468.90, Jcr4S03531.20, Jcr4S03546.50, Jcr4S03585.20, Jcr4S03595.50, Jcr4S03624.20,
Jcr4S03635.30, Jcr4S03635.70, Jcr4S03747.20, Jcr4S03783.60, Jcr4S03784.10, Jcr4S03790.10, Jcr4S03790.20, Jcr4S03796.20, Jcr4S03809.40, Jcr4S03818.70, Jcr4S03824.20, Jcr4S03858.40, Jcr4S03900.50, Jcr4S03901.30, Jcr4S03954.10, Jcr4S03957.20, Jcr4S03993.30, Jcr4S03996.30, Jcr4S03997.10, Jcr4S04033.60, Jcr4S04047.10, Jcr4S04048.10, Jcr4S04050.30, Jcr4S04056.10, Jcr4S04092.10,
Jcr4S04110.10, Jcr4S04117.10, Jcr4S04150.40, Jcr4S04170.10, Jcr4S04194.30, Jcr4S04214.30, Jcr4S04231.50, Jcr4S04287.10, Jcr4S04316.70, Jcr4S04391.30, Jcr4S04471.10, Jcr4S04506.20, Jcr4S04529.30, Jcr4S04562.20, Jcr4S04583.20, Jcr4S04636.20, Jcr4S04667.10, Jcr4S04682.10, Jcr4S04730.30, Jcr4S04733.20, Jcr4S04797.20, Jcr4S04818.80, Jcr4S04827.10, Jcr4S04842.10, Jcr4S04858.30,
Jcr4S04882.20, Jcr4S04898.20, Jcr4S04900.20, Jcr4S04907.50, Jcr4S04919.10, Jcr4S04925.80, Jcr4S04992.40, Jcr4S04996.20, Jcr4S04999.30, Jcr4S05007.10, Jcr4S05015.20, Jcr4S05030.10, Jcr4S05078.30, Jcr4S05081.20, Jcr4S05124.10, Jcr4S05240.10, Jcr4S05278.30, Jcr4S05341.20, Jcr4S05358.10, Jcr4S05438.10, Jcr4S05454.40, Jcr4S05518.10, Jcr4S05591.50, Jcr4S05603.10, Jcr4S05607.20,
Jcr4S05614.20, Jcr4S05686.20, Jcr4S05709.40, Jcr4S05715.20, Jcr4S05727.20, Jcr4S05757.10, Jcr4S05761.40, Jcr4S05775.10, Jcr4S05779.50, Jcr4S05797.10, Jcr4S05829.10, Jcr4S05834.10, Jcr4S05853.20, Jcr4S05922.30, Jcr4S06054.10, Jcr4S06128.20, Jcr4S06183.40, Jcr4S06267.40, Jcr4S06312.20, Jcr4S06314.20, Jcr4S06318.10, Jcr4S06327.10, Jcr4S06406.10, Jcr4S06412.50, Jcr4S06433.20,
Jcr4S06442.10, Jcr4S06520.10, Jcr4S06551.10, Jcr4S06566.10, Jcr4S06589.10, Jcr4S06626.10, Jcr4S06629.20, Jcr4S06690.10, Jcr4S06690.20, Jcr4S06719.20, Jcr4S06750.30, Jcr4S06788.50, Jcr4S06838.20, Jcr4S06841.20, Jcr4S06897.70, Jcr4S06912.20, Jcr4S06996.10, Jcr4S07003.20, Jcr4S07023.20, Jcr4S07069.20, Jcr4S07075.10, Jcr4S07182.10, Jcr4S07244.20, Jcr4S07249.10, Jcr4S07347.40,
Jcr4S07370.40, Jcr4S07383.50, Jcr4S07403.10, Jcr4S07429.20, Jcr4S07478.10, Jcr4S07506.10, Jcr4S07707.40, Jcr4S07735.20, Jcr4S07851.20, Jcr4S07860.10, Jcr4S07886.30, Jcr4S07887.40, Jcr4S07896.20, Jcr4S07908.10, Jcr4S07913.20, Jcr4S07968.20, Jcr4S07990.40, Jcr4S08063.20, Jcr4S08063.30, Jcr4S08106.10, Jcr4S08110.30, Jcr4S08152.20, Jcr4S08210.20, Jcr4S08214.20, Jcr4S08219.20,
Jcr4S08295.20, Jcr4S08317.10, Jcr4S08430.10, Jcr4S08430.20, Jcr4S08449.30, Jcr4S08540.10, Jcr4S08547.20, Jcr4S08550.20, Jcr4S08553.20, Jcr4S08560.10, Jcr4S08665.20, Jcr4S08739.10, Jcr4S08828.10, Jcr4S08918.30, Jcr4S08927.10, Jcr4S08931.20, Jcr4S08978.10, Jcr4S08984.10, Jcr4S09209.30, Jcr4S09277.40, Jcr4S09363.30, Jcr4S09385.20, Jcr4S09385.30, Jcr4S09450.10, Jcr4S09483.10,
Jcr4S09496.20, Jcr4S09523.20, Jcr4S09523.30, Jcr4S09721.10, Jcr4S09721.40, Jcr4S09731.30, Jcr4S09783.20, Jcr4S09925.40, Jcr4S09931.10, Jcr4S09940.20, Jcr4S09946.20, Jcr4S10013.10, Jcr4S10078.10, Jcr4S10086.20, Jcr4S10109.10, Jcr4S10194.10, Jcr4S10226.30, Jcr4S10226.40, Jcr4S10301.20, Jcr4S10383.10, Jcr4S10459.10, Jcr4S10561.10, Jcr4S10673.10, Jcr4S10839.40, Jcr4S10845.30,
Jcr4S10894.10, Jcr4S11142.20, Jcr4S11193.10, Jcr4S11440.20, Jcr4S11470.20, Jcr4S11529.30, Jcr4S11621.20, Jcr4S11681.10, Jcr4S11691.20, Jcr4S11713.10, Jcr4S11764.40, Jcr4S11864.20, Jcr4S11972.50, Jcr4S12027.10, Jcr4S12055.10, Jcr4S12205.10, Jcr4S12246.10, Jcr4S12264.20, Jcr4S12382.20, Jcr4S12382.30, Jcr4S12402.100, Jcr4S12417.10, Jcr4S12593.10, Jcr4S12731.20, Jcr4S12847.10,
Jcr4S12893.10, Jcr4S12949.20, Jcr4S12997.10, Jcr4S13012.10, Jcr4S13036.30, Jcr4S13141.30, Jcr4S13176.20, Jcr4S13191.10, Jcr4S13192.20, Jcr4S13195.30, Jcr4S13237.10, Jcr4S13469.10, Jcr4S13470.10, Jcr4S13616.10, Jcr4S13673.10, Jcr4S13676.30, Jcr4S13886.20, Jcr4S13900.10, Jcr4S13905.10, Jcr4S14118.10, Jcr4S14289.10, Jcr4S14359.20, Jcr4S14384.10, Jcr4S14442.30, Jcr4S14465.10,
Jcr4S14686.10, Jcr4S14844.10, Jcr4S15201.10, Jcr4S15208.20, Jcr4S15325.10, Jcr4S15419.10, Jcr4S15425.10, Jcr4S15455.10, Jcr4S15568.10, Jcr4S15597.10, Jcr4S15673.10, Jcr4S15707.10, Jcr4S15774.20, Jcr4S15848.30, Jcr4S15920.50, Jcr4S16040.30, Jcr4S16048.40, Jcr4S16095.20, Jcr4S16127.10, Jcr4S16138.20, Jcr4S16190.10, Jcr4S16344.20, Jcr4S16404.10, Jcr4S16435.10, Jcr4S16457.10,
Jcr4S16851.10, Jcr4S16935.10, Jcr4S17007.30, Jcr4S17054.10, Jcr4S17107.10, Jcr4S17135.10, Jcr4S17177.10, Jcr4S17430.10, Jcr4S17467.20, Jcr4S17653.10, Jcr4S17699.10, Jcr4S17745.10, Jcr4S17793.10, Jcr4S17935.10, Jcr4S18038.10, Jcr4S18210.10, Jcr4S18671.10, Jcr4S18998.20, Jcr4S19037.10, Jcr4S19141.10, Jcr4S19407.10, Jcr4S19522.20, Jcr4S19550.10, Jcr4S20050.10, Jcr4S20130.10,
Jcr4S20130.20, Jcr4S20373.10, Jcr4S20400.10, Jcr4S20760.20, Jcr4S20926.10, Jcr4S20935.10, Jcr4S21284.20, Jcr4S21294.40, Jcr4S21392.10, Jcr4S21397.10, Jcr4S21547.10, Jcr4S22663.10, Jcr4S23003.10, Jcr4S23085.10, Jcr4S23381.10, Jcr4S23935.10, Jcr4S24171.20, Jcr4S24970.20, Jcr4S24988.10, Jcr4S25428.10, Jcr4S25759.40, Jcr4S25785.10, Jcr4S25906.20, Jcr4S25931.20, Jcr4S25948.10,
Jcr4S26066.10, Jcr4S26289.10, Jcr4S26425.20, Jcr4S26592.20, Jcr4S26651.20, Jcr4S26688.10, Jcr4S26740.10, Jcr4S26809.30, Jcr4S26854.30, Jcr4S26874.20, Jcr4S26968.10, Jcr4S26971.20, Jcr4S26996.20, Jcr4S27033.10, Jcr4S27090.40, Jcr4S27160.10, Jcr4S27166.10, Jcr4S27336.10, Jcr4S27390.10, Jcr4S27390.20, Jcr4S27420.10, Jcr4S27607.10, Jcr4S28039.20, Jcr4S28268.10, Jcr4S28628.10,
Jcr4U29324.10, Jcr4U29440.20, Jcr4U30371.10, Jcr4U30386.10, Jcr4U30462.10, Jcr4U30533.10, Jcr4U30965.20, Jcr4U30987.20, Jcr4U30991.10, Jcr4U31000.10, Jcr4U31011.20, Jcr4U31040.10, Jcr4U31051.10, Jcr4U31187.10, Jcr4U31198.20, Jcr4U31227.20, Jcr4U31259.10, Jcr4U31332.10, Jcr4U31745.10, Jcr4U32162.10, Jcr4U32963.10, Jcr4U33888.10, Jcr4U35719.10, Jcr4U36145.10, Jcr4U36834.20,
Jcr4U37660.20, Jcr4U37924.10
